Cytoskeleton organisation > plastid movement > actin stability factor (PMI1)
Salvia bowleyana, MapMan bin assignment (PLAZA 5.0)

Identifier: 20.5.4
Parent bin: Cytoskeleton organisation > plastid movement

Genes assigned to this bin (1):
- SalBow7G1312
